GDP-alpha-D-mannose biosynthesis in Saimiri boliviensis boliviensis

Class: Nucleotide-sugar biosynthesis. Proteins placed by automatic annotation (unreviewed entries).

Sub-pathway: alpha-D-mannose 1-phosphate from D-fructose 6-phosphate
Step 1 of 2: mannose-6-phosphate isomerase (EC 5.3.1.8). Genes: ENSSBOG00000024812.1 (A0A2K6T9B3)
  D-mannose 6-phosphate = D-fructose 6-phosphate [RHEA:12356]
Step 2 of 2: phosphomannomutase (EC 5.4.2.8). Genes: ENSSBOG00000026471.1 (A0A2K6TJE4), ENSSBOG00000027900.1 (A0A2K6TSX2), ENSSBOG00000034995.1 (A0A2K6V101), ENSSBOG00000035346.1 (A0A2K6V319)
  alpha-D-mannose 1-phosphate = D-mannose 6-phosphate [RHEA:11140]

Sub-pathway: GDP-alpha-D-mannose from alpha-D-mannose 1-phosphate (GTP route)
Step 1 of 1: mannose-1-phosphate guanylyltransferase (EC 2.7.7.13). Genes: ENSSBOG00000034433.1 (A0A2K6UXK7)
  alpha-D-mannose 1-phosphate + GTP + H(+) = GDP-alpha-D-mannose + diphosphate [RHEA:15229]

Not placed at a step:
Other members. Genes: ENSSBOG00000034433.1 (A0A2K6UXJ8)
